Iron-sulfur cluster biosynthesis in Comamonas suwonensis

Class: Cofactor biosynthesis. Proteins placed by automatic annotation (unreviewed entries).

Member: cysteine desulfurase (EC 2.8.1.7). Genes: iscS (HF327_018805, A0A843BBY4)
  (sulfur carrier)-H + L-cysteine = (sulfur carrier)-SH + L-alanine [RHEA:43892]
